GMP biosynthesis in Christiangramia sabulilitoris

Class: Purine metabolism. Proteins placed by automatic annotation (unreviewed entries).

Sub-pathway: GMP from XMP (L-Gln route)
Step 1 of 1: GMP synthase (glutamine-hydrolyzing) (EC 6.3.5.2). Genes: guaA (FGM01_07660, A0A550I2S5)
  XMP + L-glutamine + ATP + H2O = GMP + L-glutamate + AMP + diphosphate + 2 H(+) [RHEA:11680]
